Phosphatidylglycerol biosynthesis in Ficedula albicollis

Class: Phospholipid metabolism. Proteins placed by automatic annotation (unreviewed entries).

Sub-pathway: phosphatidylglycerol from CDP-diacylglycerol
Step 1 of 2: CDP-diacylglycerol--glycerol-3-phosphate 1-phosphatidyltransferase (EC 2.7.8.5). Genes: PGS1 (U3KCI0)
  a CDP-1,2-diacyl-sn-glycerol + sn-glycerol 3-phosphate = a 1,2-diacyl-sn-glycero-3-phospho-(1'-sn-glycero-3'-phosphate) + CMP + H(+) [RHEA:12593]
